Pathway: Phenazine biosynthesis - Streptomyces roseicoloratus
KEGG pathway sroc00405
Organism: Streptomyces roseicoloratus (Prokaryotes > Bacteria > Actinomycetota > Streptomyces)
Projected from a reference pathway through KEGG orthologs, so not all of it need apply to this organism.
Class: Metabolism > Biosynthesis of other secondary metabolites

Reactions:
* Chorismate => 2-Amino-2-deoxyisochorismate. 2-Amino-2-deoxyisochorismate + L-Glutamate <=> Chorismate + L-Glutamine (R08956, EC 2.6.1.86). Catalysed by 2-amino-4-deoxychorismate synthase: RGF97_25380.
* Chorismate => Anthranilate. Chorismate + L-Glutamine <=> Anthranilate + Pyruvate + L-Glutamate (R00986, EC 4.1.3.27). Catalysed by anthranilate synthase component I: RGF97_25815.
